Organism: Oryza sativa ssp. japonica
Source: MapMan bin assignment (PLAZA 5.0)

Genes assigned to this bin (1):
- LOC4330379 (AP-2 complex subunit mu)

MapMan bin: Vesicle trafficking > post-Golgi trafficking > clathrin coated vesicle (CCV) machinery > AP-2 cargo adaptor complex > medium subunit mu (AP2M)
Identifier: 22.3.1.3.3
Parent bin: Vesicle trafficking > post-Golgi trafficking > clathrin coated vesicle (CCV) machinery > AP-2 cargo adaptor complex
